# Coenzyme metabolism > molybdenum cofactor biosynthesis > molybdenum ion insertion > bifunctional molybdopterin adenylyltransferase and molybdenumtransferase (CNX1)

Organism: Panicum hallii
Source: MapMan bin assignment (PLAZA 5.0)

Genes assigned to this bin (1):
- Pahal.7G325300

Identifier: 7.1.3.1
Parent bin: Coenzyme metabolism > molybdenum cofactor biosynthesis > molybdenum ion insertion
